# Valine, leucine and isoleucine degradation - Marinobacter nauticus ATCC 49840
KEGG pathway mhc00280
Organism: Marinobacter nauticus ATCC 49840 (Prokaryotes > Bacteria > other Gammaproteobacteria > Marinobacter)
Projected from a reference pathway through KEGG orthologs, so not all of it need apply to this organism.
Class: Metabolism > Amino acid metabolism

Leucine degradation, leucine => acetoacetate + acetyl-CoA (module M00036, complete in this genome)
1. L-Leucine <=> 4-Methyl-2-oxopentanoate. L-Leucine + 2-Oxoglutarate <=> 4-Methyl-2-oxopentanoate + L-Glutamate (R01090, EC 2.6.1.42). Catalysed by branched-chain amino acid aminotransferase: ilvE (MARHY0644).
2. 4-Methyl-2-oxopentanoate + Enzyme N6-(lipoyl)lysine => [Dihydrolipoyllysine-residue (2-methylpropanoyl)transferase] S-(3-methylbutanoyl)dihydrolipoyllysine. 4-Methyl-2-oxopentanoate + Thiamin diphosphate <=> 3-Methyl-1-hydroxybutyl-ThPP + CO2 (R07601, EC 1.2.4.4). Catalysed by 2-oxoisovalerate dehydrogenase E1 component subunit alpha: bckdhA (MARHY2009); 2-oxoisovalerate dehydrogenase E1 component subunit beta: bkdA2 (MARHY2010). Then: 3-Methyl-1-hydroxybutyl-ThPP + Enzyme N6-(lipoyl)lysine <=> [Dihydrolipoyllysine-residue (2-methylpropanoyl)transferase] S-(3-methylbutanoyl)dihydrolipoyllysine + Thiamin diphosphate (R07602, EC 1.2.4.4). Catalysed by 2-oxoisovalerate dehydrogenase E1 component subunit alpha: bckdhA; 2-oxoisovalerate dehydrogenase E1 component subunit beta: bkdA2.
3. [Dihydrolipoyllysine-residue (2-methylpropanoyl)transferase] S-(3-methylbutanoyl)dihydrolipoyllysine => 3-Methylbutanoyl-CoA + Enzyme N6-(dihydrolipoyl)lysine. 3-Methylbutanoyl-CoA + Enzyme N6-(dihydrolipoyl)lysine <=> CoA + [Dihydrolipoyllysine-residue (2-methylpropanoyl)transferase] S-(3-methylbutanoyl)dihydrolipoyllysine (R04097, EC 2.3.1.168). Catalysed by 2-oxoisovalerate dehydrogenase E2 component (dihydrolipoyl transacylase): dbT (MARHY2011).
4. Enzyme N6-(dihydrolipoyl)lysine => Enzyme N6-(lipoyl)lysine. Enzyme N6-(dihydrolipoyl)lysine + NAD+ <=> Enzyme N6-(lipoyl)lysine + NADH + H+ (R07618, EC 1.8.1.4). Catalysed by dihydrolipoyl dehydrogenase: lpd (MARHY2122), MARHY1964, MARHY3382.
5. From the product of step 3: 3-Methylbutanoyl-CoA => 3-Methylcrotonyl-CoA. 3-Methylbutanoyl-CoA + FAD <=> 3-Methylcrotonyl-CoA + FADH2 (R04095, EC 1.3.8.4, 1.3.8.7). Catalysed by acyl-CoA dehydrogenase: acdA (MARHY3319), MARHY1022; isovaleryl-CoA dehydrogenase: ivdA (MARHY1166).
6. 3-Methylcrotonyl-CoA => 3-Methylglutaconyl-CoA. ATP + 3-Methylcrotonyl-CoA + HCO3- <=> ADP + Orthophosphate + 3-Methylglutaconyl-CoA (R04138, EC 6.4.1.4). Catalysed by 3-methylcrotonyl-CoA carboxylase alpha subunit: mccA (MARHY1163); 3-methylcrotonyl-CoA carboxylase beta subunit: mccB (MARHY1165).
7. 3-Methylglutaconyl-CoA <=> (S)-3-Hydroxy-3-methylglutaryl-CoA. (S)-3-Hydroxy-3-methylglutaryl-CoA <=> 3-Methylglutaconyl-CoA + H2O (R02085, EC 4.2.1.18). Catalysed by methylglutaconyl-CoA hydratase: MARHY1164.
8. (S)-3-Hydroxy-3-methylglutaryl-CoA => Acetoacetate. (S)-3-Hydroxy-3-methylglutaryl-CoA <=> Acetyl-CoA + Acetoacetate (R01360, EC 4.1.3.4). Catalysed by hydroxymethylglutaryl-CoA lyase: mvaB (MARHY1162).

Further reactions
L-Leucine <=> 4-Methyl-2-oxopentanoate. L-Leucine + H2O + NAD+ <=> 4-Methyl-2-oxopentanoate + Ammonia + NADH + H+ (R01088, EC 1.4.1.9). Catalysed by leucine dehydrogenase: leuDH (MARHY2772).
3-Methyl-2-oxobutanoic acid + Thiamin diphosphate => 2-Methyl-1-hydroxypropyl-ThPP. 3-Methyl-2-oxobutanoic acid + Thiamin diphosphate <=> 2-Methyl-1-hydroxypropyl-ThPP + CO2 (R07599, EC 1.2.4.4). Catalysed by 2-oxoisovalerate dehydrogenase E1 component subunit alpha: bckdhA; 2-oxoisovalerate dehydrogenase E1 component subunit beta: bkdA2.
2-Methyl-1-hydroxypropyl-ThPP + Enzyme N6-(lipoyl)lysine <=> [Dihydrolipoyllysine-residue (2-methylpropanoyl)transferase] S-(2-methylpropanoyl)dihydrolipoyllysine + Thiamin diphosphate (R07600, EC 1.2.4.4). Catalysed by 2-oxoisovalerate dehydrogenase E1 component subunit alpha: bckdhA; 2-oxoisovalerate dehydrogenase E1 component subunit beta: bkdA2.
(S)-3-Methyl-2-oxopentanoic acid + Thiamin diphosphate => 2-Methyl-1-hydroxybutyl-ThPP. (S)-3-Methyl-2-oxopentanoic acid + Thiamin diphosphate <=> 2-Methyl-1-hydroxybutyl-ThPP + CO2 (R07603, EC 1.2.4.4). Catalysed by 2-oxoisovalerate dehydrogenase E1 component subunit alpha: bckdhA; 2-oxoisovalerate dehydrogenase E1 component subunit beta: bkdA2.
Enzyme N6-(lipoyl)lysine + 2-Methyl-1-hydroxybutyl-ThPP => [Dihydrolipoyllysine-residue (2-methylpropanoyl)transferase] S-(2-methylbutanoyl)dihydrolipoyllysine + Thiamin diphosphate. 2-Methyl-1-hydroxybutyl-ThPP + Enzyme N6-(lipoyl)lysine <=> [Dihydrolipoyllysine-residue (2-methylpropanoyl)transferase] S-(2-methylbutanoyl)dihydrolipoyllysine + Thiamin diphosphate (R07604, EC 1.2.4.4). Catalysed by 2-oxoisovalerate dehydrogenase E1 component subunit alpha: bckdhA; 2-oxoisovalerate dehydrogenase E1 component subunit beta: bkdA2.
[Dihydrolipoyllysine-residue (2-methylpropanoyl)transferase] S-(2-methylbutanoyl)dihydrolipoyllysine => (S)-2-Methylbutanoyl-CoA + Enzyme N6-(dihydrolipoyl)lysine. (S)-2-Methylbutanoyl-CoA + Enzyme N6-(dihydrolipoyl)lysine <=> CoA + [Dihydrolipoyllysine-residue (2-methylpropanoyl)transferase] S-(2-methylbutanoyl)dihydrolipoyllysine (R03174, EC 2.3.1.168). Catalysed by 2-oxoisovalerate dehydrogenase E2 component (dihydrolipoyl transacylase): dbT.
(S)-2-Methylbutanoyl-CoA => 2-Methylbut-2-enoyl-CoA. (S)-2-Methylbutanoyl-CoA + Acceptor <=> 2-Methylbut-2-enoyl-CoA + Reduced acceptor (R03172, EC 1.3.8.7). Catalysed by acyl-CoA dehydrogenase: acdA, MARHY1022.
2-Methylbut-2-enoyl-CoA => (2S,3S)-3-Hydroxy-2-methylbutanoyl-CoA. (2S,3S)-3-Hydroxy-2-methylbutanoyl-CoA <=> 2-Methylbut-2-enoyl-CoA + H2O (R04204, EC 4.2.1.17). Catalysed by 3-hydroxyacyl-CoA dehydrogenase / enoyl-CoA hydratase / 3-hydroxybutyryl-CoA epimerase: fadJ (MARHY2411); 3-hydroxyacyl-CoA dehydrogenase / enoyl-CoA hydratase / 3-hydroxybutyryl-CoA epimerase / enoyl-CoA isomerase: fadB (MARHY2136).
(2S,3S)-3-Hydroxy-2-methylbutanoyl-CoA <=> 2-Methylacetoacetyl-CoA. (2S,3S)-3-Hydroxy-2-methylbutanoyl-CoA + NAD+ <=> 2-Methylacetoacetyl-CoA + NADH + H+ (R04203, EC 1.1.1.35). Catalysed by 3-hydroxyacyl-CoA dehydrogenase / enoyl-CoA hydratase / 3-hydroxybutyryl-CoA epimerase: fadJ; 3-hydroxyacyl-CoA dehydrogenase / enoyl-CoA hydratase / 3-hydroxybutyryl-CoA epimerase / enoyl-CoA isomerase: fadB.
2-Methylacetoacetyl-CoA => Propanoyl-CoA + Acetyl-CoA. Propanoyl-CoA + Acetyl-CoA <=> CoA + 2-Methylacetoacetyl-CoA (R00927, EC 2.3.1.16). Catalysed by acetyl-CoA acyltransferase: fadA (MARHY2135).
Acetyl-CoA <=> Acetoacetyl-CoA. 2 Acetyl-CoA <=> CoA + Acetoacetyl-CoA (R00238, EC 2.3.1.16, 2.3.1.9). Catalysed by acetyl-CoA C-acetyltransferase: thlA (MARHY1170), yfcY (MARHY1286), paaJ (MARHY2410), atoB (MARHY2580), phbA (MARHY3102); acetyl-CoA acyltransferase: fadA.
[Dihydrolipoyllysine-residue (2-methylpropanoyl)transferase] S-(2-methylpropanoyl)dihydrolipoyllysine => 2-Methylpropanoyl-CoA + Enzyme N6-(dihydrolipoyl)lysine. 2-Methylpropanoyl-CoA + Enzyme N6-(dihydrolipoyl)lysine <=> CoA + [Dihydrolipoyllysine-residue (2-methylpropanoyl)transferase] S-(2-methylpropanoyl)dihydrolipoyllysine (R02662, EC 2.3.1.168). Catalysed by 2-oxoisovalerate dehydrogenase E2 component (dihydrolipoyl transacylase): dbT.
2-Methylpropanoyl-CoA => 2-Methylprop-2-enoyl-CoA. 2-Methylpropanoyl-CoA + Acceptor <=> 2-Methylprop-2-enoyl-CoA + Reduced acceptor (R02661, EC 1.3.8.7). Catalysed by acyl-CoA dehydrogenase: acdA, MARHY1022.
2-Methylprop-2-enoyl-CoA => (S)-3-Hydroxyisobutyryl-CoA. 2-Methylprop-2-enoyl-CoA + H2O <=> (S)-3-Hydroxyisobutyryl-CoA (R04224, EC 4.2.1.17). Catalysed by 3-hydroxyacyl-CoA dehydrogenase / enoyl-CoA hydratase / 3-hydroxybutyryl-CoA epimerase: fadJ; 3-hydroxyacyl-CoA dehydrogenase / enoyl-CoA hydratase / 3-hydroxybutyryl-CoA epimerase / enoyl-CoA isomerase: fadB.
(S)-3-Hydroxyisobutyrate <=> (S)-Methylmalonate semialdehyde. (S)-3-Hydroxyisobutyrate + NAD+ <=> (S)-Methylmalonate semialdehyde + NADH + H+ (R05066, EC 1.1.1.31). Catalysed by 3-hydroxyisobutyrate dehydrogenase: mmsB (MARHY1102).
(S)-Methylmalonate semialdehyde => Methylmalonate. (S)-Methylmalonate semialdehyde + NAD+ + H2O <=> Methylmalonate + NADH + H+ (R03869, EC 1.2.1.3). Catalysed by aldehyde dehydrogenase (NAD+): alkH (MARHY2845).
3-Methylcrotonyl-CoA <=> 3-Hydroxyisovaleryl-CoA. 3-Hydroxyisovaleryl-CoA <=> 3-Methylcrotonyl-CoA + H2O (R04137, EC 4.2.1.17). Catalysed by 3-hydroxyacyl-CoA dehydrogenase / enoyl-CoA hydratase / 3-hydroxybutyryl-CoA epimerase: fadJ; 3-hydroxyacyl-CoA dehydrogenase / enoyl-CoA hydratase / 3-hydroxybutyryl-CoA epimerase / enoyl-CoA isomerase: fadB.
Acetoacetate => Acetoacetyl-CoA. ATP + Acetoacetate + CoA <=> AMP + Diphosphate + Acetoacetyl-CoA (R01357, EC 6.2.1.16). Catalysed by acetoacetyl-CoA synthetase: MARHY0077.
L-Valine <=> 3-Methyl-2-oxobutanoic acid. L-Valine + 2-Oxoglutarate <=> 3-Methyl-2-oxobutanoic acid + L-Glutamate (R01214, EC 2.6.1.42). Catalysed by branched-chain amino acid aminotransferase: ilvE.
L-Valine <=> 3-Methyl-2-oxobutanoic acid. L-Valine + H2O + NAD+ <=> 3-Methyl-2-oxobutanoic acid + Ammonia + NADH + H+ (R01434, EC 1.4.1.9). Catalysed by leucine dehydrogenase: leuDH.
2-Methyl-3-oxopropanoate => Propanoyl-CoA. 2-Methyl-3-oxopropanoate + CoA + NAD+ <=> Propanoyl-CoA + CO2 + NADH + H+ (R00922, EC 1.2.1.27). Catalysed by malonate-semialdehyde dehydrogenase (acetylating) / methylmalonate-semialdehyde dehydrogenase: mmsA (MARHY1098).
L-Isoleucine <=> (S)-3-Methyl-2-oxopentanoic acid. L-Isoleucine + 2-Oxoglutarate <=> (S)-3-Methyl-2-oxopentanoic acid + L-Glutamate (R02199, EC 2.6.1.42). Catalysed by branched-chain amino acid aminotransferase: ilvE.
L-3-Aminoisobutanoate <=> (S)-Methylmalonate semialdehyde. L-3-Aminoisobutanoate + 2-Oxoglutarate <=> (S)-Methylmalonate semialdehyde + L-Glutamate (R04188, EC 2.6.1.22). Catalysed by 4-aminobutyrate aminotransferase / (S)-3-amino-2-methylpropionate transaminase / 5-aminovalerate transaminase: gabT (MARHY0007).

Modules complete in this genome
Leucine degradation, leucine => acetoacetate + acetyl-CoA (M00036)
